Path2Models BMID000000141781: Peptidoglycan biosynthesis
Organism: Burkholderia sp. (strain CCGE1002)
14 reactions and 23 genes.
The model assigns no subsystems; reactions are grouped by the KEGG pathway of their KEGG reaction, so a group may be only a fragment of its pathway. Arrows are two-way because the pipeline did not curate directions.

1. UDP-N-acetylmuramoyl-L-alanyl-D-glutamyl-meso-2,6-diaminoheptanedioate:D-alanyl-D-alanine ligase(ADP-forming), EC 6.3.2.10, 6.3.2.15
   H(+) + UDP-N-acetylmuramoyl-L-alanyl-D-glutamyl-6-carboxy-L-lysyl-D-alanyl-D-alanine + ADP + phosphate <-> UDP-N-acetylmuramoyl-L-alanyl-D-gamma-glutamyl-meso-2,6-diaminoheptanedioate(4-) + ATP + D-alanyl-D-alanine  (intracellular)
   Genes: BC1002_2733 or MetaCyc_GJ7J_2787_MONOMER
   KEGG R04617

2. D-alanine:D-alanine ligase (ADP-forming), EC 6.3.2.4
   H(+) + D-alanyl-D-alanine + ADP + phosphate <-> 2 D-alanine zwitterion + ATP  (intracellular)
   Genes: BC1002_2725 or MetaCyc_GJ7J_2474_MONOMER or MetaCyc_GJ7J_2779_MONOMER
   KEGG R01150

3. UDP-N-acetylmuramoyl-L-alanyl-D-glutamyl-L-lysine:alanyl-D-alanine ligase (ADP-forming), EC 6.3.2.10
   H(+) + ADP + UDP-N-acetyl-alpha-D-muramoyl-L-alanyl-gamma-D-glutamyl-L-lysyl-D-alanyl-D-alanine + phosphate <-> ATP + D-alanyl-D-alanine + UDP-N-acetylmuramoyl-L-alanyl-D-gamma-glutamyl-L-lysine(3-)  (intracellular)
   Genes: BC1002_2733
   KEGG R04573

4. UDP-N-acetylmuramoyl-L-alanyl-D-glutamate:(L)-meso-2,6-diaminoheptanedioate gamma-ligase (ADP-forming), EC 6.3.2.13
   H(+) + UDP-N-acetylmuramoyl-L-alanyl-D-gamma-glutamyl-meso-2,6-diaminoheptanedioate(4-) + ADP + phosphate <-> ATP + meso-2,6-diaminopimelic acid dizwitterion + UDP-N-acetylmuramoyl-L-alanyl-D-glutamate(4-)  (intracellular)
   Genes: BC1002_2734 or MetaCyc_GJ7J_2788_MONOMER
   KEGG R02788

5. UDP-N-acetylmuramoyl-L-alanine:D-glutamate ligase(ADP-forming), EC 6.3.2.9
   H(+) + ADP + phosphate + UDP-N-acetylmuramoyl-L-alanyl-D-glutamate(4-) <-> UDP-N-acetylmuramoyl-L-alaninate(3-) + ATP + D-glutamate  (intracellular)
   Genes: BC1002_2731 or MetaCyc_GJ7J_2785_MONOMER
   KEGG R02783

6. UDP-N-acetylmuramate:L-alanine ligase (ADP-forming), EC 6.3.2.8
   H(+) + UDP-N-acetylmuramoyl-L-alaninate(3-) + ADP + phosphate <-> ATP + L-alanine zwitterion + UDP-N-acetyl-alpha-D-muramate  (intracellular)
   Genes: BC1002_2726 or MetaCyc_GJ7J_2780_MONOMER
   KEGG R03193

7. UDP-N-acetylmuramate:NADP+ oxidoreductase, EC 1.1.1.158
   H(+) + NADH(2-) + UDP-N-acetyl-3-O-(1-carboxylatovinyl)-alpha-D-glucosamine <-> UDP-N-acetyl-alpha-D-muramate + NAD(+)  (intracellular)
   Genes: BC1002_2464
   KEGG R03191

8. UDP-N-acetylmuramate:NADP+ oxidoreductase, EC 1.1.1.158
   H(+) + UDP-N-acetyl-3-O-(1-carboxylatovinyl)-alpha-D-glucosamine + NADPH <-> NADP(+) + UDP-N-acetyl-alpha-D-muramate  (intracellular)
   Genes: BC1002_2464 or MetaCyc_GJ7J_2515_MONOMER
   KEGG R03192

9. undecaprenyl-diphosphate phosphohydrolase, EC 3.6.1.27
   H2O + Undecaprenyl diphosphate <-> H(+) + ditrans,octacis-undecaprenyl phosphate + phosphate  (intracellular)
   Genes: BC1002_2070 or BC1002_2336 or MetaCyc_GJ7J_2106_MONOMER or MetaCyc_GJ7J_2385_MONOMER
   KEGG R05627

10. UDPMurAc(oyl-L-Ala-D-gamma-Glu-L-Lys-D-Ala-D-Ala):undecaprenyl-phosphate phospho-N-acetylmuramoyl-pentapeptide-transferase, EC 2.7.8.13
   undecaprenyldiphosphonato-N-acetylmuramoyl-L-alanyl-D-gamma-glutamyl-L-lysyl-D-alanyl-D-alanine + UMP(2-) <-> UDP-N-acetyl-alpha-D-muramoyl-L-alanyl-gamma-D-glutamyl-L-lysyl-D-alanyl-D-alanine + ditrans,octacis-undecaprenyl phosphate  (intracellular)
   Genes: BC1002_2732
   KEGG R05629

11. UDP-N-acetylmuramoyl-L-alanyl-gamma-D-glutamyl-meso-2,6-diaminopimeloyl-D-alanyl-D-alanine:undecaprenyl-phosphate phospho-N-acetylmuramoyl-pentapeptide-transferase, EC 2.7.8.13
   UDP-N-acetylmuramoyl-L-alanyl-D-glutamyl-6-carboxy-L-lysyl-D-alanyl-D-alanine + ditrans,octacis-undecaprenyl phosphate <-> N-acetylmuramoyl-L-alanyl-D-glutamyl-meso-2,6-diaminopimelyl-D-alanyl-D-alanine-diphosphoundecaprenol + UMP(2-)  (intracellular)
   Genes: BC1002_2732 or MetaCyc_GJ7J_2786_MONOMER
   KEGG R05630

12. UDP-N-acetyl-D-glucosamine:undecaprenyl-diphospho-N-acetylmuramoyl-L-alanyl-gamma-D-glutamyl-meso-2,6-diaminopimeloyl-D-alanyl-D-alanine 4-beta-N-acetylglucosaminlytransferase, EC 2.4.1.227
   H(+) + N-acetylmuramoyl-L-alanyl-D-glutamyl-meso-2,6-diaminopimelyl-D-alanyl-D-alanine-diphosphoundecaprenyl-N-acetylglucosamine + UDP <-> N-acetylmuramoyl-L-alanyl-D-glutamyl-meso-2,6-diaminopimelyl-D-alanyl-D-alanine-diphosphoundecaprenol + UDP-N-acetyl-alpha-D-glucosamine(2-)  (intracellular)
   Genes: BC1002_2727 or MetaCyc_GJ7J_2781_MONOMER
   KEGG R05032, R06174

13. Phosphoenolpyruvate:UDP-N-acetyl-D-glucosamine 1-carboxyvinyl-transferase, EC 2.5.1.7
   UDP-N-acetyl-alpha-D-glucosamine(2-) + phosphoenolpyruvate <-> UDP-N-acetyl-3-O-(1-carboxylatovinyl)-alpha-D-glucosamine + phosphate  (intracellular)
   Genes: BC1002_2820 or MetaCyc_GJ7J_2880_MONOMER
   KEGG R00660

14. UDP-N-acetyl-D-glucosamine:N-acetyl-alpha-D-muramyl(oyl-L-Ala-gamma-D-Glu-L-Lys-D-Ala-D-Ala)-diphosphoundecaprenol 4-beta-N-acetylglucosaminlytransferase, EC 2.4.1.227
   H(+) + undecaprenyldiphosphonato-N-acetyl-(N-acetylglucosaminyl)muramoyl-L-alanyl-gamma-D-glutamyl-L-lysyl-D-alanyl-D-alanine + UDP <-> undecaprenyldiphosphonato-N-acetylmuramoyl-L-alanyl-D-gamma-glutamyl-L-lysyl-D-alanyl-D-alanine + UDP-N-acetyl-alpha-D-glucosamine(2-)  (intracellular)
   Genes: BC1002_2727 or MetaCyc_GJ7J_2781_MONOMER
   KEGG R05662, R06173

Genes: BC1002_2733, MetaCyc_GJ7J_2787_MONOMER, BC1002_2734, MetaCyc_GJ7J_2788_MONOMER, BC1002_2726, MetaCyc_GJ7J_2780_MONOMER, BC1002_2731, MetaCyc_GJ7J_2785_MONOMER, BC1002_2725, MetaCyc_GJ7J_2474_MONOMER, MetaCyc_GJ7J_2779_MONOMER, BC1002_2820, MetaCyc_GJ7J_2880_MONOMER, BC1002_2464, MetaCyc_GJ7J_2515_MONOMER, BC1002_2070, BC1002_2336, MetaCyc_GJ7J_2106_MONOMER, MetaCyc_GJ7J_2385_MONOMER, BC1002_2727, MetaCyc_GJ7J_2781_MONOMER, BC1002_2732, MetaCyc_GJ7J_2786_MONOMER